A KEGG organism pathway
Organism: Streptomyces huasconensis (Prokaryotes > Bacteria > Actinomycetota > Streptomyces)
Genes are placed on KEGG's reference pathway by orthology. The organism may not use every step.

Reaction sequence 1 (genes listed for only part of it):
1) Triacylglycerol => 1,2-Diacyl-sn-glycerol. Triacylglycerol + H2O <=> 1,2-Diacyl-sn-glycerol + Fatty acid (R02250, EC 3.1.1.3). Catalysed by triacylglycerol lipase: J2N69_35525.
2) 1,2-Diacyl-sn-glycerol => 1-Acylglycerol. 1,2-Diacyl-sn-glycerol + H2O <=> 1-Acylglycerol + Fatty acid (R02687, EC 3.1.1.3). Catalysed by triacylglycerol lipase: J2N69_35525.
3) 1-Acylglycerol => Glycerol. Reaction R01351. No gene is listed for this step.

Further reactions:
1-Acyl-sn-glycerol 3-phosphate => Phosphatidate. Phosphatidate + CoA <=> 1-Acyl-sn-glycerol 3-phosphate + Acyl-CoA (R02241, EC 2.3.1.51). Catalysed by 1-acyl-sn-glycerol-3-phosphate acyltransferase: J2N69_01850, J2N69_05900, J2N69_07115, J2N69_09140.
1,2-Diacyl-sn-glycerol => Triacylglycerol. Triacylglycerol + CoA <=> 1,2-Diacyl-sn-glycerol + Acyl-CoA (R02251, EC 2.3.1.20). Catalysed by wax synthase / diacylglycerol O-acyltransferase: J2N69_35760, J2N69_00810, J2N69_00825.
sn-Glycerol 3-phosphate => Glycerol. sn-Glycerol 3-phosphate + H2O <=> Glycerol + Orthophosphate (R00841, EC 3.1.3.21). Catalysed by glycerol-1-phosphatase: J2N69_33565, J2N69_07260.
Glycerol => sn-Glycerol 3-phosphate. ATP + Glycerol <=> ADP + sn-Glycerol 3-phosphate (R00847, EC 2.7.1.30). Catalysed by glycerol kinase: glpK (J2N69_04990), glpK (J2N69_06420).
1,2-Diacyl-sn-glycerol => Phosphatidate. ATP + 1,2-Diacyl-sn-glycerol <=> ADP + Phosphatidate (R02240, EC 2.7.1.107). Catalysed by diacylglycerol kinase (ATP): J2N69_06245.
Digalactosyl-diacylglycerol => 1,2-Diacyl-3-beta-D-galactosyl-sn-glycerol. Digalactosyl-diacylglycerol + H2O <=> 1,2-Diacyl-3-beta-D-galactosyl-sn-glycerol + D-Galactose (R04470, EC 3.2.1.22). Catalysed by alpha-galactosidase: J2N69_32890, J2N69_04065.
Glycerone => Glycerone phosphate. ATP + Glycerone <=> ADP + Glycerone phosphate (R01011, EC 2.7.1.29). Catalysed by triose/dihydroxyacetone kinase / FAD-AMP lyase (cyclizing): J2N69_04205.
D-Glyceraldehyde <=> D-Glycerate. D-Glyceraldehyde + NAD+ + H2O <=> D-Glycerate + NADH + H+ (R01752, EC 1.2.1.3). Catalysed by aldehyde dehydrogenase (NAD+): J2N69_02425, J2N69_06780, J2N69_10275, J2N69_20635, J2N69_23115.
D-Glycerate => 2-Phospho-D-glycerate. D-Glycerate + ATP <=> 2-Phospho-D-glycerate + ADP (R08572, EC 2.7.1.165). Catalysed by glycerate 2-kinase: J2N69_31245.

Compounds on the reference map, across all species:
UDP-glucose; Acyl-CoA; sn-Glycerol 3-phosphate; D-Glucose 1-phosphate; Glycerone phosphate; Glycerol; Fatty acid; Acyl-[acyl-carrier protein]; Glycerone; 3-Phospho-D-glycerate; D-Glycerate; Phosphatidate; Triacylglycerol; D-Glyceraldehyde; 2-Phospho-D-glycerate; 1,2-Diacyl-sn-glycerol; 1-Acyl-sn-glycerol 3-phosphate; 3-Hydroxypropanal; 1-Acylglycerol; Acyl phosphate; Propane-1,3-diol; 1,2-Diacyl-3-beta-D-galactosyl-sn-glycerol; 3-D-Glucosyl-1,2-diacylglycerol; 2-Acyl-3-O-(beta-D-galactosyl)-sn-glycerol; 1,2-Diacyl-3-[3-(alpha-D-N-acetylneuraminyl)-beta-D-galactosyl]-sn-glycerol; 3-beta-D-Galactosyl-sn-glycerol; Digalactosyl-diacylglycerol; Acyl1-monogalactosyl-diacylglycerol; Diglucosyldiacylglycerol; Glycerophosphoglycoglycerolipid; Lipoteichoic acid; 1,2-Diacyl-3-alpha-D-glucosyl-sn-glycerol; alpha-Kojibiosyldiacylglycerol; UDP-6-sulfoquinovose; Sulfoquinovosyldiacylglycerol; Glycerophosphoglycoglycerolipid; Lipoteichoic acid; 1,2-Diacyl-3-O-[beta-D-galactosyl-(1->6)-beta-D-galactosyl]-sn-glycerol

The pathway described above: Glycerolipid metabolism - Streptomyces huasconensis
KEGG pathway shk00561
Class: Metabolism > Lipid metabolism

Related pathways:
Glycolysis / Gluconeogenesis; Fatty acid degradation; Glycerophospholipid metabolism
